Riboflavin metabolism in Lachnospira sp. 2789STDY5834967 / Clostridiales bacterium KLE1615 & 41 12 two minus (metagenomic species pangenome msp_0572)
Subsystem of Gut microbiome atlas model msp_0572, a genome-scale metabolic model of Lachnospira sp. 2789STDY5834967 / Clostridiales bacterium KLE1615 & 41 12 two minus (metagenomic species pangenome msp_0572). It holds 7 reactions.
The model file names no subsystems; reactions are grouped by the subsystem or pathway that their identifiers have in BiGG, VMH, KEGG or MetaCyc, so a group may be only a fragment of its pathway.

- H2O + H+ + 2,5-Diamino-6-(5'-phosphoribosylamino)-4-pyrimidineone → NH3 + 5-Amino-6--5-phosphoribosylaminouracil in the cytosol. 2,5-Diamino-6-hydroxy-4-(5-phosphoribosylamino)-pyrimidine (EC 3.5.4.26), no gene assigned.
- NADPH + H+ + 5-Amino-6--5-phosphoribosylaminouracil → NADP + 5-Amino-6--5-phosphoribitylaminouracil in the cytosol. 5-amino-6-(5-phosphoribitylamino)uracil:NADP+ 1'-oxidoreductase (EC 1.1.1.193), no gene assigned.
- H2O + 5-Amino-6--5-phosphoribitylaminouracil → Phosphate + H+ + 4--1-D-Ribitylamino-5-aminouracil in the cytosol. pyrimidine phosphatase (EC 3.1.3.-), no gene assigned.
- AMP + FMN → H2O + FAD in the cytosol. FAD nucleotidohydrolase (EC 3.6.1.9, 3.6.1.18), no gene assigned.
- ATP + FMN → PPi + FAD in the cytosol. ATP:FMN adenylyltransferase (EC 2.7.7.2), no gene assigned.
- H2O + FMN → Phosphate + H+ + Riboflavin in the cytosol. Riboflavin-5-phosphate phosphohydrolase (acid optimum) (EC 3.1.3.2), no gene assigned.
- ATP + Riboflavin → ADP + FMN in the cytosol. ATP:riboflavin 5'-phosphotransferase (EC 2.7.1.26), no gene assigned.